A KEGG organism pathway
Organism: Mesocricetus auratus (golden hamster) (Eukaryotes > Animals > Mammals > Rodents)
Genes are placed on KEGG's reference pathway by orthology. The organism may not use every step.

Reaction sequence 1
(1) L-Leucine <=> 4-Methyl-2-oxopentanoate. L-Leucine + 2-Oxoglutarate <=> 4-Methyl-2-oxopentanoate + L-Glutamate (R01090, EC 2.6.1.42). Catalysed by branched-chain amino acid aminotransferase: Bcat1 (101835684), Bcat2 (101842389).
(2) 4-Methyl-2-oxopentanoate + Enzyme N6-(lipoyl)lysine => [Dihydrolipoyllysine-residue (2-methylpropanoyl)transferase] S-(3-methylbutanoyl)dihydrolipoyllysine. 4-Methyl-2-oxopentanoate + Thiamin diphosphate <=> 3-Methyl-1-hydroxybutyl-ThPP + CO2 (R07601, EC 1.2.4.4). Catalysed by 2-oxoisovalerate dehydrogenase E1 component subunit alpha: Bckdha (101835122); 2-oxoisovalerate dehydrogenase E1 component subunit beta: Bckdhb (101837870). Then: 3-Methyl-1-hydroxybutyl-ThPP + Enzyme N6-(lipoyl)lysine <=> [Dihydrolipoyllysine-residue (2-methylpropanoyl)transferase] S-(3-methylbutanoyl)dihydrolipoyllysine + Thiamin diphosphate (R07602, EC 1.2.4.4). Catalysed by 2-oxoisovalerate dehydrogenase E1 component subunit alpha: Bckdha; 2-oxoisovalerate dehydrogenase E1 component subunit beta: Bckdhb.
(3) [Dihydrolipoyllysine-residue (2-methylpropanoyl)transferase] S-(3-methylbutanoyl)dihydrolipoyllysine => 3-Methylbutanoyl-CoA + Enzyme N6-(dihydrolipoyl)lysine. 3-Methylbutanoyl-CoA + Enzyme N6-(dihydrolipoyl)lysine <=> CoA + [Dihydrolipoyllysine-residue (2-methylpropanoyl)transferase] S-(3-methylbutanoyl)dihydrolipoyllysine (R04097, EC 2.3.1.168). Catalysed by 2-oxoisovalerate dehydrogenase E2 component (dihydrolipoyl transacylase): Dbt (101832730).
(4) Enzyme N6-(dihydrolipoyl)lysine => Enzyme N6-(lipoyl)lysine. Enzyme N6-(dihydrolipoyl)lysine + NAD+ <=> Enzyme N6-(lipoyl)lysine + NADH + H+ (R07618, EC 1.8.1.4). Catalysed by dihydrolipoyl dehydrogenase: Dld (101831240).
(5) From the product of step 3: 3-Methylbutanoyl-CoA => 3-Methylcrotonyl-CoA. 3-Methylbutanoyl-CoA + FAD <=> 3-Methylcrotonyl-CoA + FADH2 (R04095, EC 1.3.8.4, 1.3.8.7). Catalysed by acyl-CoA dehydrogenase: Acadm (101842383); isovaleryl-CoA dehydrogenase: Ivd (101825705).
(6) 3-Methylcrotonyl-CoA => 3-Methylglutaconyl-CoA. ATP + 3-Methylcrotonyl-CoA + HCO3- <=> ADP + Orthophosphate + 3-Methylglutaconyl-CoA (R04138, EC 6.4.1.4). Catalysed by 3-methylcrotonyl-CoA carboxylase alpha subunit: Mccc1 (101843581); 3-methylcrotonyl-CoA carboxylase beta subunit: Mccc2 (101838547).
(7) 3-Methylglutaconyl-CoA <=> (S)-3-Hydroxy-3-methylglutaryl-CoA. (S)-3-Hydroxy-3-methylglutaryl-CoA <=> 3-Methylglutaconyl-CoA + H2O (R02085, EC 4.2.1.18). Catalysed by methylglutaconyl-CoA hydratase: Auh (101830492).
(8) (S)-3-Hydroxy-3-methylglutaryl-CoA => Acetoacetate. (S)-3-Hydroxy-3-methylglutaryl-CoA <=> Acetyl-CoA + Acetoacetate (R01360, EC 4.1.3.4). Catalysed by hydroxymethylglutaryl-CoA lyase: Hmgcll1 (101824173), Hmgcl (101834965).

Reaction sequence 2
(1) Propanoyl-CoA => (S)-Methylmalonyl-CoA. ATP + Propanoyl-CoA + HCO3- <=> ADP + Orthophosphate + (S)-Methylmalonyl-CoA (R01859, EC 6.4.1.3). Catalysed by propionyl-CoA carboxylase alpha subunit: Pcca (101823310); propionyl-CoA carboxylase beta subunit: Pccb (101827757).
(2) (S)-Methylmalonyl-CoA <=> (R)-Methylmalonyl-CoA. (R)-Methylmalonyl-CoA <=> (S)-Methylmalonyl-CoA (R02765, EC 5.1.99.1). Catalysed by methylmalonyl-CoA/ethylmalonyl-CoA epimerase: Mcee (101823504).
(3) (R)-Methylmalonyl-CoA <=> Succinyl-CoA (R00833, EC 5.4.99.2). Catalysed by methylmalonyl-CoA mutase: Mmut (101831488).

Further reactions
* 3-Methyl-2-oxobutanoic acid + Thiamin diphosphate => 2-Methyl-1-hydroxypropyl-ThPP. 3-Methyl-2-oxobutanoic acid + Thiamin diphosphate <=> 2-Methyl-1-hydroxypropyl-ThPP + CO2 (R07599, EC 1.2.4.4). Catalysed by 2-oxoisovalerate dehydrogenase E1 component subunit alpha: Bckdha; 2-oxoisovalerate dehydrogenase E1 component subunit beta: Bckdhb.
* 2-Methyl-1-hydroxypropyl-ThPP + Enzyme N6-(lipoyl)lysine <=> [Dihydrolipoyllysine-residue (2-methylpropanoyl)transferase] S-(2-methylpropanoyl)dihydrolipoyllysine + Thiamin diphosphate (R07600, EC 1.2.4.4). Catalysed by 2-oxoisovalerate dehydrogenase E1 component subunit alpha: Bckdha; 2-oxoisovalerate dehydrogenase E1 component subunit beta: Bckdhb.
* (S)-3-Methyl-2-oxopentanoic acid + Thiamin diphosphate => 2-Methyl-1-hydroxybutyl-ThPP. (S)-3-Methyl-2-oxopentanoic acid + Thiamin diphosphate <=> 2-Methyl-1-hydroxybutyl-ThPP + CO2 (R07603, EC 1.2.4.4). Catalysed by 2-oxoisovalerate dehydrogenase E1 component subunit alpha: Bckdha; 2-oxoisovalerate dehydrogenase E1 component subunit beta: Bckdhb.
* Enzyme N6-(lipoyl)lysine + 2-Methyl-1-hydroxybutyl-ThPP => [Dihydrolipoyllysine-residue (2-methylpropanoyl)transferase] S-(2-methylbutanoyl)dihydrolipoyllysine + Thiamin diphosphate. 2-Methyl-1-hydroxybutyl-ThPP + Enzyme N6-(lipoyl)lysine <=> [Dihydrolipoyllysine-residue (2-methylpropanoyl)transferase] S-(2-methylbutanoyl)dihydrolipoyllysine + Thiamin diphosphate (R07604, EC 1.2.4.4). Catalysed by 2-oxoisovalerate dehydrogenase E1 component subunit alpha: Bckdha; 2-oxoisovalerate dehydrogenase E1 component subunit beta: Bckdhb.
* [Dihydrolipoyllysine-residue (2-methylpropanoyl)transferase] S-(2-methylbutanoyl)dihydrolipoyllysine => (S)-2-Methylbutanoyl-CoA + Enzyme N6-(dihydrolipoyl)lysine. (S)-2-Methylbutanoyl-CoA + Enzyme N6-(dihydrolipoyl)lysine <=> CoA + [Dihydrolipoyllysine-residue (2-methylpropanoyl)transferase] S-(2-methylbutanoyl)dihydrolipoyllysine (R03174, EC 2.3.1.168). Catalysed by 2-oxoisovalerate dehydrogenase E2 component (dihydrolipoyl transacylase): Dbt.
* (S)-2-Methylbutanoyl-CoA => 2-Methylbut-2-enoyl-CoA. (S)-2-Methylbutanoyl-CoA + Acceptor <=> 2-Methylbut-2-enoyl-CoA + Reduced acceptor (R03172, EC 1.3.8.1, 1.3.8.5, 1.3.8.7). Catalysed by butyryl-CoA dehydrogenase: Acads (101830179); acyl-CoA dehydrogenase: Acadm; short-chain 2-methylacyl-CoA dehydrogenase: Acadsb (101835106).
* 2-Methylbut-2-enoyl-CoA => (2S,3S)-3-Hydroxy-2-methylbutanoyl-CoA. (2S,3S)-3-Hydroxy-2-methylbutanoyl-CoA <=> 2-Methylbut-2-enoyl-CoA + H2O (R04204, EC 4.2.1.17). Catalysed by enoyl-CoA hydratase: Echs1 (101823956); enoyl-CoA hydratase / 3-hydroxyacyl-CoA dehydrogenase / 3,2-trans-enoyl-CoA isomerase: Ehhadh (101832275); enoyl-CoA hydratase / long-chain 3-hydroxyacyl-CoA dehydrogenase: Hadha (101836365).
* (2S,3S)-3-Hydroxy-2-methylbutanoyl-CoA <=> 2-Methylacetoacetyl-CoA. (2S,3S)-3-Hydroxy-2-methylbutanoyl-CoA + NAD+ <=> 2-Methylacetoacetyl-CoA + NADH + H+ (R04203, EC 1.1.1.178, 1.1.1.35). Catalysed by 3-hydroxyacyl-CoA dehydrogenase: Hadh (101828496); enoyl-CoA hydratase / 3-hydroxyacyl-CoA dehydrogenase / 3,2-trans-enoyl-CoA isomerase: Ehhadh; 3-hydroxyacyl-CoA dehydrogenase / 3-hydroxy-2-methylbutyryl-CoA dehydrogenase: Hsd17b10 (101837486).
* 2-Methylacetoacetyl-CoA => Propanoyl-CoA + Acetyl-CoA. Propanoyl-CoA + Acetyl-CoA <=> CoA + 2-Methylacetoacetyl-CoA (R00927, EC 2.3.1.16). Catalysed by acetyl-CoA acyltransferase 2: Acaa2 (101828915); acetyl-CoA acyltransferase: Hadhb (101836616); acetyl-CoA acyltransferase 1: 101837461, 110343144.
* Acetyl-CoA <=> Acetoacetyl-CoA. 2 Acetyl-CoA <=> CoA + Acetoacetyl-CoA (R00238, EC 2.3.1.16, 2.3.1.9). Catalysed by acetyl-CoA C-acetyltransferase: Acat1 (101834622), 106023252, 121132796; acetyl-CoA acyltransferase 2: Acaa2; acetyl-CoA acyltransferase: Hadhb; acetyl-CoA acyltransferase 1: 101837461, 110343144.
* Acetyl-CoA + Acetoacetyl-CoA => (S)-3-Hydroxy-3-methylglutaryl-CoA. (S)-3-Hydroxy-3-methylglutaryl-CoA + CoA <=> Acetyl-CoA + H2O + Acetoacetyl-CoA (R01978, EC 2.3.3.10). Catalysed by hydroxymethylglutaryl-CoA synthase: Hmgcs2 (101837821), Hmgcs1 (101839941).
* [Dihydrolipoyllysine-residue (2-methylpropanoyl)transferase] S-(2-methylpropanoyl)dihydrolipoyllysine => 2-Methylpropanoyl-CoA + Enzyme N6-(dihydrolipoyl)lysine. 2-Methylpropanoyl-CoA + Enzyme N6-(dihydrolipoyl)lysine <=> CoA + [Dihydrolipoyllysine-residue (2-methylpropanoyl)transferase] S-(2-methylpropanoyl)dihydrolipoyllysine (R02662, EC 2.3.1.168). Catalysed by 2-oxoisovalerate dehydrogenase E2 component (dihydrolipoyl transacylase): Dbt.
* 2-Methylpropanoyl-CoA => 2-Methylprop-2-enoyl-CoA. 2-Methylpropanoyl-CoA + Acceptor <=> 2-Methylprop-2-enoyl-CoA + Reduced acceptor (R02661, EC 1.3.8.1, 1.3.8.5, 1.3.8.7, 1.3.99.-). Catalysed by butyryl-CoA dehydrogenase: Acads; acyl-CoA dehydrogenase: Acadm; short-chain 2-methylacyl-CoA dehydrogenase: Acadsb; isobutyryl-CoA dehydrogenase: Acad8 (101841284).
* 2-Methylprop-2-enoyl-CoA => (S)-3-Hydroxyisobutyryl-CoA. 2-Methylprop-2-enoyl-CoA + H2O <=> (S)-3-Hydroxyisobutyryl-CoA (R04224, EC 4.2.1.17). Catalysed by enoyl-CoA hydratase: Echs1; enoyl-CoA hydratase / 3-hydroxyacyl-CoA dehydrogenase / 3,2-trans-enoyl-CoA isomerase: Ehhadh; enoyl-CoA hydratase / long-chain 3-hydroxyacyl-CoA dehydrogenase: Hadha.
* (S)-3-Hydroxyisobutyryl-CoA => (S)-3-Hydroxyisobutyrate. (S)-3-Hydroxyisobutyryl-CoA + H2O <=> CoA + (S)-3-Hydroxyisobutyrate (R05064, EC 3.1.2.4). Catalysed by 3-hydroxyisobutyryl-CoA hydrolase: Hibch (101830287).
* (S)-3-Hydroxyisobutyrate <=> (S)-Methylmalonate semialdehyde. (S)-3-Hydroxyisobutyrate + NAD+ <=> (S)-Methylmalonate semialdehyde + NADH + H+ (R05066, EC 1.1.1.31). Catalysed by 3-hydroxyisobutyrate dehydrogenase: Hibadh (101826059).
* (S)-Methylmalonate semialdehyde => Methylmalonate. (S)-Methylmalonate semialdehyde + NAD+ + H2O <=> Methylmalonate + NADH + H+ (R03869, EC 1.2.1.3). Catalysed by aldehyde dehydrogenase (NAD+): Aldh3a2 (101827997), Aldh2 (101831877), Aldh1b1 (101842889); aldehyde dehydrogenase family 9 member A1: Aldh9a1 (101838319); aldehyde dehydrogenase family 7 member A1: Aldh7a1 (101822560).
* Methylmalonate => (R)-Methylmalonyl-CoA. Methylmalonate + CoA + ATP <=> (R)-Methylmalonyl-CoA + AMP + Diphosphate (R03383, EC 6.2.1.-). Catalysed by malonyl-CoA/methylmalonyl-CoA synthetase: Acsf3 (101825930).
* (S)-Methylmalonate semialdehyde => Methylmalonate. Methylmalonate + Hydrogen peroxide <=> (S)-Methylmalonate semialdehyde + Oxygen + H2O (R03871, EC 1.2.3.1). Catalysed by aldehyde oxidase: 101823275, 101823544, 101823809, 101842897.
* 3-Methylcrotonyl-CoA <=> 3-Hydroxyisovaleryl-CoA. 3-Hydroxyisovaleryl-CoA <=> 3-Methylcrotonyl-CoA + H2O (R04137, EC 4.2.1.17). Catalysed by enoyl-CoA hydratase: Echs1; enoyl-CoA hydratase / 3-hydroxyacyl-CoA dehydrogenase / 3,2-trans-enoyl-CoA isomerase: Ehhadh; enoyl-CoA hydratase / long-chain 3-hydroxyacyl-CoA dehydrogenase: Hadha.
* Acetoacetate <=> Acetoacetyl-CoA. Succinyl-CoA + Acetoacetate <=> Succinate + Acetoacetyl-CoA (R00410, EC 2.8.3.5). Catalysed by 3-oxoacid CoA-transferase: Oxct1 (101829399), 121143943, 121143947.
* Acetoacetate => Acetoacetyl-CoA. ATP + Acetoacetate + CoA <=> AMP + Diphosphate + Acetoacetyl-CoA (R01357, EC 6.2.1.16). Catalysed by acetoacetyl-CoA synthetase: Aacs (101842816).
* L-Valine <=> 3-Methyl-2-oxobutanoic acid. L-Valine + 2-Oxoglutarate <=> 3-Methyl-2-oxobutanoic acid + L-Glutamate (R01214, EC 2.6.1.42). Catalysed by branched-chain amino acid aminotransferase: Bcat1, Bcat2.
* (R)-3-Amino-2-methylpropanoate <=> 2-Methyl-3-oxopropanoate. (R)-3-Amino-2-methylpropanoate + Pyruvate <=> 2-Methyl-3-oxopropanoate + L-Alanine (R02050, EC 2.6.1.40). Catalysed by alanine-glyoxylate transaminase / (R)-3-amino-2-methylpropionate-pyruvate transaminase: Agxt2 (101838780).
* 2-Methyl-3-oxopropanoate => Propanoyl-CoA. 2-Methyl-3-oxopropanoate + CoA + NAD+ <=> Propanoyl-CoA + CO2 + NADH + H+ (R00922, EC 1.2.1.27). Catalysed by malonate-semialdehyde dehydrogenase (acetylating) / methylmalonate-semialdehyde dehydrogenase: Aldh6a1 (101836416).
* L-Isoleucine => (S)-3-Methyl-2-oxopentanoic acid. L-Isoleucine + H2O + Oxygen <=> (S)-3-Methyl-2-oxopentanoic acid + Ammonia + Hydrogen peroxide (R02197, EC 1.4.3.2). Catalysed by L-amino-acid oxidase: Il4i1 (101827975), 101836430, 101840413.
* L-Isoleucine <=> (S)-3-Methyl-2-oxopentanoic acid. L-Isoleucine + 2-Oxoglutarate <=> (S)-3-Methyl-2-oxopentanoic acid + L-Glutamate (R02199, EC 2.6.1.42). Catalysed by branched-chain amino acid aminotransferase: Bcat1, Bcat2.
* L-3-Aminoisobutanoate <=> (S)-Methylmalonate semialdehyde. L-3-Aminoisobutanoate + 2-Oxoglutarate <=> (S)-Methylmalonate semialdehyde + L-Glutamate (R04188, EC 2.6.1.22). Catalysed by 4-aminobutyrate aminotransferase / (S)-3-amino-2-methylpropionate transaminase: Abat (101822430).

The pathway described above: Valine, leucine and isoleucine degradation - Mesocricetus auratus (golden hamster)
KEGG pathway maua00280
Class: Metabolism > Amino acid metabolism

Modules complete in this genome
* Leucine degradation, leucine => acetoacetate + acetyl-CoA (M00036)
* Propanoyl-CoA metabolism, propanoyl-CoA => succinyl-CoA (M00741)
